EMBL GEMs Rhodopirellula islandica K833: Transport, Outer Membrane
Organism: Rhodopirellula islandica K833
13 reactions and 3 genes.
The model file names no subsystems; reactions are grouped by the subsystem or pathway that their identifiers have in BiGG, VMH, KEGG or MetaCyc, so a group may be only a fragment of its pathway.

reaction | equation | compartment | EC | gene rule | PMID
3,4DHBZt2 | 3,4-Dihydroxybenzoate [extracellular space] ⇌ 3,4-Dihydroxybenzoate [periplasm] | several | - | - | -
4-hydroxybenzaldehyde transport via diffusion (extracellular to periplasm) | 4-Hydroxybenzaldehyde [extracellular space] ⇌ 4-Hydroxybenzaldehyde [periplasm] | several | - | WP_047815551.1 | -
Arsenate transporter (extracellular to periplasm) | Arsenate [extracellular space] ⇌ Arsenate [periplasm] | several | - | WP_047815551.1 | -
Butanol transport via diffusion (extracellular to periplasm) | Butanol [extracellular space] ⇌ Butanol [periplasm] | several | - | WP_047815551.1 | -
CHOLS LPAREN ex RPAREN | Choline sulfate [extracellular space] ⇌ Choline sulfate [periplasm] | several | - | WP_047813816.1 | -
Fe-enterobactin transport via ton system (extracellular) | Fe-enterobactin [extracellular space] + H+ [periplasm] → H+ [cytosol] + Fe-enterobactin [periplasm] | several | - | - | -
Guanine transport via diffusion (extracellular to periplasm) | Guanine [extracellular space] ⇌ Guanine [periplasm] | several | - | WP_047815551.1 | -
4-hydroxyphenylacetate transport via diffusion (extracellular to periplasm) | 4-Hydroxyphenylacetate [extracellular space] ⇌ 4-Hydroxyphenylacetate [periplasm] | several | - | WP_047817458.1 | -
KDO(2)-lipid IV A transport via vector (periplasm to extracellular) | KDO(2)-lipid IV(A) [periplasm] → KDO(2)-lipid IV(A) [extracellular space] | several | - | - | -
Oxalate:Formate antiporter (extracellular to periplasm) | Oxalate [extracellular space] ⇌ Oxalate [periplasm] | several | - | WP_047815551.1 | -
Toluene  outer membrane porin transport | Toluene [extracellular space] ⇌ Toluene [periplasm] | several | - | WP_047815551.1 | -
Vanillin transport via diffusion  extracellular to periplasm | Vanillin [extracellular space] ⇌ Vanillin [periplasm] | several | - | - | -
Vanillate transport via diffusion  extracellular to periplasm | Vanillate [extracellular space] ⇌ Vanillate [periplasm] | several | - | - | -